Organism: Chenopodium quinoa
Source: MapMan bin assignment (MapMan store resource 546)

Genes assigned to this bin (2):
- aur62003515-ra
- aur62017827-ra

MapMan bin: Protein translocation > mitochondrion > outer mitochondrion membrane TOM translocation system > receptor component Tom20
Identifier: 23.2.1.3
Parent bin: Protein translocation > mitochondrion > outer mitochondrion membrane TOM translocation system
